superpathway of phylloquinol biosynthesis

Organism: Carica papaya
Source: PapayaCyc enzyme list, placed on PMN pathways by enzyme name (computationally predicted pathway/genome database)

Identifier: PWY-5863
Synonyms: superpathway of phylloquinone biosynthesis
Pathway class: Phylloquinol Biosynthesis
Sub-pathways: geranylgeranyl diphosphate biosynthesis; phytyl diphosphate biosynthesis; 2-carboxy-1,4-naphthoquinol biosynthesis; phylloquinol biosynthesis
Linked pathways: (2E,6E)-farnesyl diphosphate -> trans, trans-farnesyl diphosphate biosynthesis; chorismate -> chorismate biosynthesis I

Summary (from the reference record of this pathway):
General Background: Phylloquinone (vitamin K1, 2-methyl-3-phytyl-1,4-naphthoquinone) acts as the electron transfer cofactor A1 of photosystem I (PS I) in higher plants and cyanobacteria. In non-photosynthetic microbes the very similar compound a menaquinone plays an essential role in several anaerobic electron transport systems [PMID 8626063]. The chemical structure of menaquinone (vitamin K2) exhibits a partly unsaturated side chain consisting most often 7 prenyl units, whereas phylloquinone consists of a mostly saturated phytyl side chain of 4 units [PMID 15686525]. The biosynthesis of phylloquinone was studied in detail in the cyanobacterium Synechocystis sp. PCC 6803 and the genes encoding enzymes of this pathway were identified by comparison with genes encoding enzymes of the menaquinone biosynthetic pathway in Escherichia coli (see menaquinol-8 biosynthesis) [PMID 8626063]. With the isolation and functional confirmation of the homolog genes in Synechocystis encoding for MONOMER-13822, MONOMER-13896 [PMID 10722690], demethylphylloquinol methyltransferase [PMID 11772039], MONOMER-13897 and O-succinylbenzoate synthase, most of the enzymatic steps of the phylloquinone bisoynthesis have been determined and proven to be highly identical with those in the menaquinone biosynthesis. The biosynthesis of certain components of the multienzyme complex PS I (such as phylloquinone) in cyanobacteria and plants have been found to follow analogous routes, including corresponding enzymatic activities, reflecting the phylogenetic origin of PS I in photosynthetic microbes. About this Pathway: The enzymatic steps involved in the biosynthesis of phylloquinone in cyanobacteria and plants are almost identical to the biosynthetic route leading to the microbial complement menaquinone. The discernible step between phylloquinone and menaquinone biosynthesis is the prenylation of 1,4-dihydroxy-2-naphthoate (DHNA). The DHNA phytyltransferase catalyzes the attachment of a C-20 phytyl side chain leading to demethylphylloquinone [PMID 15686525], whereas microbial DHNA prenyltransferases attache a multiprenyl side chain, forming demethylmenaquinones. The length of the side chain varies among different species. It has been found that phylloquinone is not absolutely required for efficient electron transfer in PS I [PMID 10722690]. At least in Synechocystis sp. PCC 6803, benzoquinones such as plastoquinone-9, which usually act as secondary electron acceptors in PS II [PMID 11470786, 15681848], can efficiently replace phylloquinone in the A1-site of PS I as a one-electron cofactor. However, as shown in both Arabidopsis and Synechocystis sp. PCC 6803 mutants, the deficiency of phylloquinone causes distortions in the thylakoid structure of chloroplasts, decreases the content of PS I, and affects the functionality of PS II [PMID 15686525].

Steps:
[geranylgeranyl diphosphate biosynthesis]
1. (2E,6E)-farnesyl diphosphate + 3-methylbut-3-en-1-yl diphosphate => geranylgeranyl diphosphate + diphosphate (EC 2.5.1.29; FARNESYLTRANSTRANSFERASE-RXN)
   enzyme: geranylgeranyl diphosphate synthase, encoded by EVM.TU.SUPERCONTIG_116.45, EVM.TU.SUPERCONTIG_12.296, EVM.TU.SUPERCONTIG_1272.2, EVM.TU.SUPERCONTIG_158.18, EVM.TU.SUPERCONTIG_20.129
[phytyl diphosphate biosynthesis]
2. geranylgeranyl diphosphate + NADPH + H+ => dihydrogeranylgeranyl diphosphate + NADP+ (EC 1.3.1; RXN-7658)
   enzyme: geranylgeranyl diphosphate reductase, encoded by EVM.TU.SUPERCONTIG_423.4, EVM.TU.SUPERCONTIG_193.12
3. dihydrogeranylgeranyl diphosphate + NADPH + H+ => tetrahydrogeranylgeranyl diphosphate + NADP+ (EC 1.3.1; RXN-7659)
   enzyme: dihydrogeranylgeranyl diphosphate reductase, encoded by EVM.TU.SUPERCONTIG_423.4, EVM.TU.SUPERCONTIG_193.12
4. tetrahydrogeranylgeranyl diphosphate + NADPH + H+ => phytyl diphosphate + NADP+ (EC 1.3.1; RXN-7660)
   enzyme: tetrahydrogeranylgeranyl diphosphate reductase, encoded by EVM.TU.SUPERCONTIG_423.4, EVM.TU.SUPERCONTIG_193.12
[2-carboxy-1,4-naphthoquinol biosynthesis]
5. chorismate => isochorismate (EC 5.4.4.2; ISOCHORSYN-RXN)
   enzyme: isochorismate synthase, encoded by EVM.TU.SUPERCONTIG_17.207
6. H+ + isochorismate + 2-oxoglutarate => (1R,2S,5S,6S)-2-succinyl-5-enolpyruvyl-6-hydroxycyclohex-3-ene-1-carboxylate + CO2 (EC 2.2.1.9; 2.5.1.64-RXN)
   enzyme: 2-succinyl-5-enolpyruvyl-6-hydroxy-3-cyclohexene-1-carboxylate synthase, encoded by EVM.TU.SUPERCONTIG_2514.1, EVM.TU.SUPERCONTIG_2514.2, EVM.TU.SUPERCONTIG_48.236, EVM.TU.SUPERCONTIG_878.3, EVM.TU.SUPERCONTIG_53.1, EVM.TU.SUPERCONTIG_570.4, EVM.TU.SUPERCONTIG_62.173, EVM.TU.SUPERCONTIG_179.55
7. (1R,2S,5S,6S)-2-succinyl-5-enolpyruvyl-6-hydroxycyclohex-3-ene-1-carboxylate => (1R,6R)-6-hydroxy-2-succinylcyclohexa-2,4-diene-1-carboxylate + pyruvate (EC 4.2.99.20; RXN-9310)
   enzyme: (1R,6R)-2-succinyl-6-hydroxy-2,4-cyclohexadiene-1-carboxylate synthase, encoded by EVM.TU.SUPERCONTIG_2514.1, EVM.TU.SUPERCONTIG_2514.2, EVM.TU.SUPERCONTIG_48.236, EVM.TU.SUPERCONTIG_878.3, EVM.TU.SUPERCONTIG_53.1, EVM.TU.SUPERCONTIG_570.4, EVM.TU.SUPERCONTIG_62.173, EVM.TU.SUPERCONTIG_179.55
8. (1R,6R)-6-hydroxy-2-succinylcyclohexa-2,4-diene-1-carboxylate => 2-succinylbenzoate + H2O (EC 4.2.1.113; O-SUCCINYLBENZOATE-COA-SYN-RXN)
   enzyme: o-succinylbenzoate synthase, encoded by EVM.TU.SUPERCONTIG_2514.1, EVM.TU.SUPERCONTIG_2514.2, EVM.TU.SUPERCONTIG_48.236, EVM.TU.SUPERCONTIG_878.3, EVM.TU.SUPERCONTIG_53.1, EVM.TU.SUPERCONTIG_570.4, EVM.TU.SUPERCONTIG_62.173, EVM.TU.SUPERCONTIG_179.55
9. 2-succinylbenzoate + coenzyme A + ATP => 4-(2'-carboxyphenyl)-4-oxobutyryl-CoA + AMP + diphosphate (EC 6.2.1.26; O-SUCCINYLBENZOATE-COA-LIG-RXN)
   no enzyme is linked to this step in the database
10. H+ + 4-(2'-carboxyphenyl)-4-oxobutyryl-CoA => 1,4-dihydroxy-2-naphthoyl-CoA + H2O (EC 4.1.3.36; NAPHTHOATE-SYN-RXN)
   enzyme: 1,4-dihydroxy-2-naphthoyl-CoA synthase, encoded by EVM.TU.SUPERCONTIG_69.64
11. 1,4-dihydroxy-2-naphthoyl-CoA + H2O => H+ + 1,4-dihydroxy-2-naphthoate + coenzyme A (EC 3.1.2.28; RXN-9311)
   enzyme: 1,4-dihydroxy-2-naphthoyl-CoA hydrolase, encoded by EVM.TU.SUPERCONTIG_2514.1, EVM.TU.SUPERCONTIG_2514.2, EVM.TU.SUPERCONTIG_46.41, EVM.TU.SUPERCONTIG_48.236, EVM.TU.SUPERCONTIG_878.3, EVM.TU.SUPERCONTIG_53.1, EVM.TU.SUPERCONTIG_570.4, EVM.TU.SUPERCONTIG_62.173, EVM.TU.SUPERCONTIG_179.55
[phylloquinol biosynthesis]
12. 1,4-dihydroxy-2-naphthoate + an oxidized electron carrier => 2-carboxy-1,4-naphthoquinone + a reduced two electron carrier (RXN-17066)
   no enzyme is linked to this step in the database
13. 2-carboxy-1,4-naphthoquinone + phytyl diphosphate + H+ => demethylphylloquinone + diphosphate + CO2 (EC 2.5.1.130; RXN-7568)
   enzyme: 1,4-dihydroxy-2-naphthoate phytyltransferase, encoded by EVM.TU.SUPERCONTIG_42.26
14. demethylphylloquinone + NADPH + H+ => demethylphylloquinol + NADP+ (EC 1.6.5.12; RXN-17007)
   enzyme: demethylphylloquinone dehydrogenase, encoded by EVM.TU.SUPERCONTIG_37.37, EVM.TU.SUPERCONTIG_754.3
15. S-adenosyl-L-methionine + demethylphylloquinol => phylloquinol + S-adenosyl-L-homocysteine + H+ (EC 2.1.1.329; RXN-7569)
   enzyme: demethylphylloquinol methyltransferase, encoded by EVM.TU.SUPERCONTIG_69.82, EVM.TU.SUPERCONTIG_80.101

Genes (23): EVM.TU.SUPERCONTIG_116.45, EVM.TU.SUPERCONTIG_12.296, EVM.TU.SUPERCONTIG_1272.2, EVM.TU.SUPERCONTIG_158.18, EVM.TU.SUPERCONTIG_20.129, EVM.TU.SUPERCONTIG_423.4, EVM.TU.SUPERCONTIG_193.12, EVM.TU.SUPERCONTIG_17.207, EVM.TU.SUPERCONTIG_2514.1, EVM.TU.SUPERCONTIG_2514.2, EVM.TU.SUPERCONTIG_48.236, EVM.TU.SUPERCONTIG_878.3, EVM.TU.SUPERCONTIG_53.1, EVM.TU.SUPERCONTIG_570.4, EVM.TU.SUPERCONTIG_62.173, EVM.TU.SUPERCONTIG_179.55, EVM.TU.SUPERCONTIG_69.64, EVM.TU.SUPERCONTIG_46.41, EVM.TU.SUPERCONTIG_42.26, EVM.TU.SUPERCONTIG_37.37, EVM.TU.SUPERCONTIG_754.3, EVM.TU.SUPERCONTIG_69.82, EVM.TU.SUPERCONTIG_80.101
